Organism: Malus domestica
Source: MapMan bin assignment (PLAZA 5.0)

Genes assigned to this bin (2):
- MD11G1287700
- MD03G1267200

MapMan bin: RNA processing > pre-mRNA splicing > U1/U2/U4/U5-associated Sm accessory ribonucleoprotein complex > component Sm-D1
Identifier: 16.2.2.2
Parent bin: RNA processing > pre-mRNA splicing > U1/U2/U4/U5-associated Sm accessory ribonucleoprotein complex
